Malonyl-CoA biosynthesis in Pseudomonas kuykendallii

Class: Lipid metabolism. Proteins placed by automatic annotation (unreviewed entries).

Sub-pathway: malonyl-CoA from acetyl-CoA
Step 1 of 1: biotin carboxylase (EC 6.3.4.14). Genes: SAMN05216287_0241 (A0A1H2R5P0), SAMN05216287_0755 (A0A2W5CS26)
  N(6)-biotinyl-L-lysyl-[protein] + hydrogencarbonate + ATP = N(6)-carboxybiotinyl-L-lysyl-[protein] + ADP + phosphate + H(+) [RHEA:13501]
Step 1 of 1: acetyl-CoA carboxytransferase (EC 2.1.3.15). Genes: accA (SAMN05216287_1753, A0A1H2X2T5), accD (SAMN05216287_3230, A0A1H3CGK7)
  N(6)-carboxybiotinyl-L-lysyl-[protein] + acetyl-CoA = N(6)-biotinyl-L-lysyl-[protein] + malonyl-CoA [RHEA:54728]
